A KEGG organism pathway
Organism: Acidovorax radicis (Prokaryotes > Bacteria > Betaproteobacteria > Acidovorax)
Genes are placed on KEGG's reference pathway by orthology. The organism may not use every step.

Reaction sequence 1 (genes listed for only part of it)
(1) D-Erythrose 4-phosphate <=> 4-Phospho-D-erythronate. Reaction R01825. No gene is listed for this step.
(2) 4-Phospho-D-erythronate <=> 2-Oxo-3-hydroxy-4-phosphobutanoate. Reaction R04210. No gene is listed for this step.
(3) 2-Oxo-3-hydroxy-4-phosphobutanoate <=> O-Phospho-4-hydroxy-L-threonine. O-Phospho-4-hydroxy-L-threonine + 2-Oxoglutarate <=> 2-Oxo-3-hydroxy-4-phosphobutanoate + L-Glutamate (R05085, EC 2.6.1.52). Catalysed by phosphoserine aminotransferase: serC (KI609_10655).
(4) O-Phospho-4-hydroxy-L-threonine => 2-Amino-3-oxo-4-phosphonooxybutyrate. O-Phospho-4-hydroxy-L-threonine + NAD+ <=> 2-Amino-3-oxo-4-phosphonooxybutyrate + NADH + H+ (R05681, EC 1.1.1.262). Catalysed by 4-hydroxythreonine-4-phosphate dehydrogenase: pdxA (KI609_18400).
(5) 2-Amino-3-oxo-4-phosphonooxybutyrate => 3-Amino-2-oxopropyl phosphate. 2-Amino-3-oxo-4-phosphonooxybutyrate <=> 3-Amino-2-oxopropyl phosphate + CO2 (R07406, EC 1.1.1.262). Catalysed by 4-hydroxythreonine-4-phosphate dehydrogenase: pdxA.
(6) 3-Amino-2-oxopropyl phosphate => Pyridoxine phosphate. 3-Amino-2-oxopropyl phosphate + 1-Deoxy-D-xylulose 5-phosphate <=> Pyridoxine phosphate + Orthophosphate + 2 H2O (R05838, EC 2.6.99.2). Catalysed by pyridoxine 5-phosphate synthase: KI609_07065.
(7) Pyridoxine phosphate => Pyridoxal phosphate. Pyridoxine phosphate + Oxygen <=> Hydrogen peroxide + Pyridoxal phosphate (R00278, EC 1.4.3.5). Catalysed by pyridoxamine 5'-phosphate oxidase: pdxH (KI609_11980).

Further reactions
  O-Phospho-4-hydroxy-L-threonine => 4-Hydroxy-L-threonine. O-Phospho-4-hydroxy-L-threonine + H2O <=> 4-Hydroxy-L-threonine + Orthophosphate (R05086, EC 4.2.3.1). Catalysed by threonine synthase: KI609_07465.
  Pyridoxine <=> Pyridoxal. Pyridoxine + Oxygen <=> Pyridoxal + Hydrogen peroxide (R01711, EC 1.4.3.5). Catalysed by pyridoxamine 5'-phosphate oxidase: pdxH.
  Pyridoxamine phosphate => Pyridoxal phosphate. Pyridoxamine phosphate + H2O + Oxygen <=> Pyridoxal phosphate + Ammonia + Hydrogen peroxide (R00277, EC 1.4.3.5). Catalysed by pyridoxamine 5'-phosphate oxidase: pdxH.
  Pyridoxamine <=> Pyridoxal. Pyridoxamine + H2O + Oxygen <=> Pyridoxal + Ammonia + Hydrogen peroxide (R01710, EC 1.4.3.5). Catalysed by pyridoxamine 5'-phosphate oxidase: pdxH.

This pathway is Vitamin B6 metabolism - Acidovorax radicis.
KEGG pathway arad00750
Class: Metabolism > Metabolism of cofactors and vitamins
